One subsystem of EMBL GEMs Loktanella pyoseonensis DSM 21424, a genome-scale metabolic model of Loktanella pyoseonensis DSM 21424: 3 reactions and 3 genes.
The model file names no subsystems; reactions are grouped by the subsystem or pathway that their identifiers have in BiGG, VMH, KEGG or MetaCyc, so a group may be only a fragment of its pathway.

1. Acyl-CoA dehydrogenase (butanoyl-CoA), EC 1.3.99.2
   Crotonoyl-CoA + H+ + Nicotinamide adenine dinucleotide - reduced => Butanoyl-CoA + Nicotinamide adenine dinucleotide  (cytosol)
   Genes: WP_090114438.1

2. Acyl-CoA dehydrogenase (hexanoyl-CoA), EC 1.3.1.44
   H+ + Trans-Hex-2-enoyl-CoA + Nicotinamide adenine dinucleotide - reduced => Hexanoyl-CoA (n-C6:0CoA) + Nicotinamide adenine dinucleotide  (cytosol)
   Genes: WP_090114438.1

3. Fatty acid  CoA ligase  tetradecanoate
   ATP + Coenzyme A + Tetradecanoate (n-C14:0) => AMP + Diphosphate + Tetradecanoyl-CoA (n-C14:0CoA)  (cytosol)
   Genes: WP_090114010.1 or WP_090115058.1

Subsystem: Fatty Acid Degradation